DUMP biosynthesis in Sandarakinorhabdus fusca

Class: Pyrimidine metabolism. Proteins placed by automatic annotation (unreviewed entries).

Sub-pathway: dUMP from dCTP (dUTP route)
Step 1 of 2: dCTP deaminase (EC 3.5.4.13). Genes: dcd (F3168_11165, A0A7C9GPS6)
  dCTP + H2O + H(+) = dUTP + NH4(+) [RHEA:22680]
Step 2 of 2: dUTP diphosphatase (EC 3.6.1.23). Genes: dut (F3168_14380, A0A7C9GWS5)
  dUTP + H2O = dUMP + diphosphate + H(+) [RHEA:10248]
